MapMan bin: Vesicle trafficking > post-Golgi trafficking > vesicle tethering > HOPS/CORVET tethering complexes > HOPS-specific component VPS41/VAM2
Species: Allium sativum
Database: MapMan bin assignment (PLAZA 5.0)
Identifier: 22.3.4.9.6
Parent bin: Vesicle trafficking > post-Golgi trafficking > vesicle tethering > HOPS/CORVET tethering complexes

Genes assigned to this bin (4):
Asa1G02349 Asa2G01791 Asa4G00957 Asa6G03643
